Organism: Trochodendron aralioides
Source: MapMan bin assignment (PLAZA 5.0)

Genes assigned to this bin (1):
- TAR629G2292

MapMan bin: Cell cycle organisation > mitosis and meiosis > meiotic recombination > meiotic crossover > FANCM-MHF DNA remodeling complex > component MHF2
Identifier: 13.3.5.5.4.3
Parent bin: Cell cycle organisation > mitosis and meiosis > meiotic recombination > meiotic crossover > FANCM-MHF DNA remodeling complex
